Organism: Brucella pseudogrignonensis. Proteins placed by automatic annotation (unreviewed entries).

Sub-pathway: glutaryl-CoA from L-lysine
Step 6 of 6: dihydrolipoyllysine-residue succinyltransferase (EC 2.3.1.61). Genes: sucB (CEV34_1350, A0A256GMA2)
  N(6)-[(R)-dihydrolipoyl]-L-lysyl-[protein] + succinyl-CoA = N(6)-[(R)-S(8)-succinyldihydrolipoyl]-L-lysyl-[protein] + CoA [RHEA:15213]

Pathway: L-lysine degradation via saccharopine pathway (amino-acid degradation) in Brucella pseudogrignonensis.
